Protein biosynthesis > organelle machinery > translation termination > peptide chain release factor (PrfA)
Eucalyptus grandis, MapMan bin assignment (PLAZA 5.0)

Identifier: 17.7.5.1
Parent bin: Protein biosynthesis > organelle machinery > translation termination

Genes assigned to this bin (2):
- LOC104424630 (peptide chain release factor 1, mitochondrial)
- LOC104456817 (peptide chain release factor APG3, chloroplastic)
